# D-Amino acid metabolism - Helicoverpa armigera (cotton bollworm)
KEGG pathway haw00470
Organism: Helicoverpa armigera (cotton bollworm) (Eukaryotes > Animals > Insects > Lepidoptera)
The steps and any description are KEGG's general ones. This genome's genes are matched to them by orthology.
Class: Metabolism > Metabolism of other amino acids

Reactions:
cis-4-Hydroxy-D-proline => 1-Pyrroline-4-hydroxy-2-carboxylate. cis-4-Hydroxy-D-proline + Oxygen <=> 1-Pyrroline-4-hydroxy-2-carboxylate + Hydrogen peroxide (R04221, EC 1.4.3.3). Catalysed by D-amino-acid oxidase: Daao2 (110378852).
D-Ornithine => 5-Amino-2-oxopentanoic acid. D-Ornithine + H2O + Oxygen <=> 5-Amino-2-oxopentanoic acid + Ammonia + Hydrogen peroxide (R02457, EC 1.4.3.3). Catalysed by D-amino-acid oxidase: Daao2.
D-Arginine => 5-Guanidino-2-oxopentanoate. D-Arginine + H2O + Oxygen <=> 5-Guanidino-2-oxopentanoate + Ammonia + Hydrogen peroxide (R02923, EC 1.4.3.3). Catalysed by D-amino-acid oxidase: Daao2.
D-Aspartate => Oxaloacetate. D-Aspartate + H2O + Oxygen <=> Oxaloacetate + Ammonia + Hydrogen peroxide (R00359, EC 1.4.3.1). Catalysed by D-aspartate oxidase: Daao1 (110371216).
D-Proline => 1-Pyrroline-2-carboxylate. D-Proline + Oxygen <=> 1-Pyrroline-2-carboxylate + Hydrogen peroxide (R02894, EC 1.4.3.3). Catalysed by D-amino-acid oxidase: Daao2.
